Organism: Prunus persica

Inferred computationally, by protein orthology, from the curated rice pathway; names of forms and residue numbers follow that pathway's proteins.

Steps, following the curated links (steps without a link are placed after those that make their inputs):

(1) 18:1-16:1-MGDG->18:2-16:1-MGDG
Inputs: 18:1-16:1-MGDG
Outputs: 18:2-16:1-MGDG
Location: cytosol
Enzyme or catalyst: Omega-6-fatty acid desaturase, omega-6 fatty acid desaturase activity
Where:
  Omega-6-fatty acid desaturase = any of Homologues of fatty acid desaturase (LOC_OS07G23410.1), LOC18771470
  Homologues of fatty acid desaturase (LOC_OS07G23410.1) = any of LOC18769718, LOC18774949
Leads to: step 2

(2) 18:2-16:1-MGDG->18:3-16:1-MGDG
Inputs: 18:2-16:1-MGDG
Outputs: 18:3-16:1-MGDG
Location: cytosol
Enzyme or catalyst: Omega-3 fatty acid desaturase, omega-3 fatty acid desaturase activity (EC 1.14.99)
Where:
  Omega-3 fatty acid desaturase = any of Homologues of omega-3 fatty acid desaturase (LOC_OS07G49310.1), Homologues of omega-3 fatty acid desaturase (LOC_OS11G01340.1)
  Homologues of omega-3 fatty acid desaturase (LOC_OS07G49310.1) = any of LOC18785351, LOC18772228
  Homologues of omega-3 fatty acid desaturase (LOC_OS11G01340.1) = any of LOC18773198, LOC18774962
Leads to: step 3

(3) 18:3-16:1-MGDG->18:3-16:2-MGDG
Inputs: 18:3-16:1-MGDG
Outputs: 18:3-16:2-MGDG
Location: cytosol
Enzyme or catalyst: Omega-6-fatty acid desaturase, omega-6 fatty acid desaturase activity
Leads to: step 8

(4) 18:2-16:1-MGDG->18:2-16:2-MGDG
Inputs: 18:2-16:1-MGDG
Outputs: 18:2-16:2-MGDG
Location: cytosol
Enzyme or catalyst: Omega-6-fatty acid desaturase, omega-6 fatty acid desaturase activity
Leads to: step 9

(5) 18:1-16:1-MGDG->18:1-16:2-MGDG
Inputs: 18:1-16:1-MGDG
Outputs: 18:1-16:2-MGDG
Location: cytosol
Enzyme or catalyst: Omega-6-fatty acid desaturase, omega-6 fatty acid desaturase activity
Leads to: step 10, step 6

(6) 18:1-16:2-MGDG->18:2-16:2-MGDG
Inputs: 18:1-16:2-MGDG
Outputs: 18:2-16:2-MGDG
Location: cytosol
Enzyme or catalyst: Omega-6-fatty acid desaturase, omega-6 fatty acid desaturase activity
Leads to: step 9, step 7

(7) 18:2-16:2-MGDG->18:3-16:2-MGDG
Inputs: 18:2-16:2-MGDG
Outputs: 18:3-16:2-MGDG
Location: cytosol
Enzyme or catalyst: Omega-3 fatty acid desaturase, omega-3 fatty acid desaturase activity (EC 1.14.99)
Leads to: step 8

(8) 18:3-16:2-MGDG->18:3-16:3-MGDG
Inputs: 18:3-16:2-MGDG
Outputs: 18:3-16:3-MGDG
Location: cytosol
Enzyme or catalyst: Omega-3 fatty acid desaturase, omega-3 fatty acid desaturase activity (EC 1.14.99)

(9) 18:2-16:2-MGDG->18:2-16:3-MGDG
Inputs: 18:2-16:2-MGDG
Outputs: 18:2-16:3-MGDG
Location: cytosol
Enzyme or catalyst: Omega-3 fatty acid desaturase, omega-3 fatty acid desaturase activity (EC 1.14.99)
Leads to: step 12

(10) 18:1-16:2-MGDG->18:1-16:3-MGDG
Inputs: 18:1-16:2-MGDG
Outputs: 18:1-16:3-MGDG
Location: cytosol
Enzyme or catalyst: Omega-3 fatty acid desaturase, omega-3 fatty acid desaturase activity (EC 1.14.99)
Leads to: step 11

(11) 18:1-16:3-MGDG->18:2-16:3-MGDG
Inputs: 18:1-16:3-MGDG
Outputs: 18:2-16:3-MGDG
Location: cytosol
Enzyme or catalyst: Omega-6-fatty acid desaturase, omega-6 fatty acid desaturase activity
Leads to: step 12

(12) 18:2-16:3-MGDG->18:3-16:3-MGDG
Inputs: 18:2-16:3-MGDG
Outputs: 18:3-16:3-MGDG
Location: cytosol
Enzyme or catalyst: Omega-3 fatty acid desaturase, omega-3 fatty acid desaturase activity (EC 1.14.99)

(13) 18:1-16:0-MGDG->18:2-16:0-MGDG
Inputs: 18:1-16:0-MGDG
Outputs: 18:2-16:0-MGDG
Location: cytosol
Enzyme or catalyst: Omega-6-fatty acid desaturase, omega-6 fatty acid desaturase activity
Leads to: step 14

(14) 18:2-16:0-MGDG->18:3-16:0-MGDG
Inputs: 18:2-16:0-MGDG
Outputs: 18:3-16:0-MGDG
Location: cytosol
Enzyme or catalyst: Omega-3 fatty acid desaturase, omega-3 fatty acid desaturase activity (EC 1.14.99)

(15) 18:2-18:2-DGDG->18:3-18:2-DGDG
Inputs: 18:2-18:2-DGDG
Outputs: 18:3-18:2-DGDG
Location: cytosol
Enzyme or catalyst: Omega-3 fatty acid desaturase, omega-3 fatty acid desaturase activity (EC 1.14.99)
Leads to: step 16

(16) 18:3-18:2-DGDG->18:3-18:3-DGDG
Inputs: 18:3-18:2-DGDG
Outputs: 18:3-18:3-DGDG
Location: cytosol
Enzyme or catalyst: Omega-3 fatty acid desaturase, omega-3 fatty acid desaturase activity (EC 1.14.99)

(17) 18:2-18:2-DGDG->18:2-18:3-DGDG
Inputs: 18:2-18:2-DGDG
Outputs: 18:2-18:3-DGDG
Location: cytosol
Enzyme or catalyst: Omega-3 fatty acid desaturase, omega-3 fatty acid desaturase activity (EC 1.14.99)
Leads to: step 18

(18) 18:2-18:3-DGDG->18:3-18:3-DGDG
Inputs: 18:2-18:3-DGDG
Outputs: 18:3-18:3-DGDG
Location: cytosol
Enzyme or catalyst: Omega-3 fatty acid desaturase, omega-3 fatty acid desaturase activity (EC 1.14.99)

(19) 18:1-16:0-DGDG->18:2-16:0-DGDG
Inputs: 18:1-16:0-DGDG
Outputs: 18:2-16:0-DGDG
Location: cytosol
Enzyme or catalyst: Omega-6-fatty acid desaturase, omega-6 fatty acid desaturase activity
Leads to: step 20

(20) 18:2-16:0-DGDG->18:3-16:0-DGDG
Inputs: 18:2-16:0-DGDG
Outputs: 18:3-16:0-DGDG
Location: cytosol
Enzyme or catalyst: Omega-3 fatty acid desaturase, omega-3 fatty acid desaturase activity (EC 1.14.99)

(21) 18:2-18:2-MGDG->18:2-18:3-MGDG
Inputs: 18:2-18:2-MGDG
Outputs: 18:2-18:3-MGDG
Location: cytosol
Enzyme or catalyst: Omega-3 fatty acid desaturase, omega-3 fatty acid desaturase activity (EC 1.14.99)
Leads to: step 22

(22) 18:2-18:3-MGDG->18:3-18:3-MGDG
Inputs: 18:2-18:3-MGDG
Outputs: 18:3-18:3-MGDG
Location: cytosol
Enzyme or catalyst: Omega-3 fatty acid desaturase, omega-3 fatty acid desaturase activity (EC 1.14.99)

(23) 18:2-18:2-MGDG->18:3-18:2-MGDG
Inputs: 18:2-18:2-MGDG
Outputs: 18:3-18:2-MGDG
Location: cytosol
Enzyme or catalyst: Omega-3 fatty acid desaturase, omega-3 fatty acid desaturase activity (EC 1.14.99)
Leads to: step 24

(24) 18:3-18:2-MGDG->18:3-18:3-MGDG
Inputs: 18:3-18:2-MGDG
Outputs: 18:3-18:3-MGDG
Location: cytosol
Enzyme or catalyst: Omega-3 fatty acid desaturase, omega-3 fatty acid desaturase activity (EC 1.14.99)

(25) 16:0-18:2-DGDG->16:0-18:3-DGDG
Inputs: 16:0-18:2-DGDG
Outputs: 16:0-18:3-DGDG
Location: cytosol
Enzyme or catalyst: Omega-3 fatty acid desaturase, omega-3 fatty acid desaturase activity (EC 1.14.99)

Genes (7): LOC18769718, LOC18771470, LOC18772228, LOC18773198, LOC18774949, LOC18774962, LOC18785351

Name of the pathway: Glycolipid desaturation
Plant Reactome R-PPE-1119300

Part of: Fatty acid and lipid metabolism